Mycobactin biosynthesis in Actinoplanes missouriensis 431

Class: Siderophore biosynthesis. Proteins placed by automatic annotation (unreviewed entries).

Other members. Genes: AMIS_67480 (I0HG31), sidA (AMIS_67500, I0HG33)
